Organism: Altererythrobacter xiamenensis. Proteins placed by automatic annotation (unreviewed entries).

Sub-pathway: glutathione from L-cysteine and L-glutamate
Step 2 of 2: glutathione synthase (EC 6.3.2.3). Genes: gshB (SAMN06297468_2697, A0A1Y6FPR7)
  gamma-L-glutamyl-L-cysteine + glycine + ATP = glutathione + ADP + phosphate + H(+) [RHEA:13557]

Pathway: glutathione biosynthesis (sulfur metabolism) in Altererythrobacter xiamenensis.
